# Amino sugar and nucleotide sugar metabolism - Apis mellifera (honey bee)
KEGG pathway ame00520
Organism: Apis mellifera (honey bee) (Eukaryotes > Animals > Insects > Hymenoptera)
Derived from the reference map by orthology, which does not show that the pathway is active here.
Class: Metabolism > Carbohydrate metabolism

[UDP-GlcNAc biosynthesis, eukaryotes, Fru-6P => UDP-GlcNAc (module M00892, complete in this genome)]
Step 1: D-Fructose 6-phosphate => D-Glucosamine 6-phosphate. L-Glutamine + D-Fructose 6-phosphate <=> L-Glutamate + D-Glucosamine 6-phosphate (R00768, EC 2.6.1.16). Catalysed by glutamine---fructose-6-phosphate transaminase (isomerizing): Gfat2 (406107).
Step 2: D-Glucosamine 6-phosphate => N-Acetyl-D-glucosamine 6-phosphate. Acetyl-CoA + D-Glucosamine 6-phosphate <=> CoA + N-Acetyl-D-glucosamine 6-phosphate (R02058, EC 2.3.1.4). Catalysed by glucosamine-phosphate N-acetyltransferase: Gnpnat (411757).
Step 3: N-Acetyl-D-glucosamine 6-phosphate <=> N-Acetyl-alpha-D-glucosamine 1-phosphate (R08193, EC 5.4.2.3). Catalysed by phosphoacetylglucosamine mutase: nst (725539).
Step 4: N-Acetyl-alpha-D-glucosamine 1-phosphate => UDP-N-acetyl-alpha-D-glucosamine. UTP + N-Acetyl-alpha-D-glucosamine 1-phosphate <=> Diphosphate + UDP-N-acetyl-alpha-D-glucosamine (R00416, EC 2.7.7.23). Catalysed by UDP-N-acetylglucosamine/UDP-N-acetylgalactosamine diphosphorylase: mmy (551964).

[UDP-Glc biosynthesis, Glc => UDP-Glc (module M00549, complete in this genome)]
Step 1: alpha-D-Glucose => alpha-D-Glucose 6-phosphate. ATP + alpha-D-Glucose <=> ADP + alpha-D-Glucose 6-phosphate (R01786, EC 2.7.1.1). Catalysed by hexokinase: Hex-A (551005), 408818.
Step 2: alpha-D-Glucose 6-phosphate <=> D-Glucose 1-phosphate. D-Glucose 1-phosphate <=> alpha-D-Glucose 6-phosphate (R00959, EC 5.4.2.2). Catalysed by phosphoglucomutase: Pgm1 (411897); phosphoglucomutase / phosphopentomutase: Pgm2a (412362).
Step 3: D-Glucose 1-phosphate <=> UDP-glucose. UTP + D-Glucose 1-phosphate <=> Diphosphate + UDP-glucose (R00289, EC 2.7.7.9). Catalysed by UTP--glucose-1-phosphate uridylyltransferase: UGP (412069).

[GDP-Man biosynthesis, Man => GDP-Man (module M01015, complete in this genome)]
Step 1: D-Mannose => D-Mannose 6-phosphate. ATP + D-Mannose <=> ADP + D-Mannose 6-phosphate (R01326, EC 2.7.1.1). Catalysed by hexokinase: Hex-A, 408818.
Step 2: D-Mannose 6-phosphate <=> D-Mannose 1-phosphate (R01818, EC 5.4.2.8). Catalysed by phosphomannomutase: Pmm2 (550926).
Step 3: D-Mannose 1-phosphate <=> GDP-mannose. GTP + D-Mannose 1-phosphate <=> Diphosphate + GDP-mannose (R00885, EC 2.7.7.13). Catalysed by mannose-1-phosphate guanylyltransferase: Gmppb (409329), Gmppa (413435).

[UDP-Gal biosynthesis, Gal => UDP-Gal (module M00554, complete in this genome)]
Step 1: alpha-D-Galactose => alpha-D-Galactose 1-phosphate. ATP + alpha-D-Galactose <=> ADP + alpha-D-Galactose 1-phosphate (R01092, EC 2.7.1.6). Catalysed by galactokinase: 100577378, 100578397.
Step 2: alpha-D-Galactose 1-phosphate <=> UDP-alpha-D-galactose. UDP-glucose + alpha-D-Galactose 1-phosphate <=> D-Glucose 1-phosphate + UDP-alpha-D-galactose (R00955, EC 2.7.7.12). Catalysed by UDPglucose--hexose-1-phosphate uridylyltransferase: Galt (724540), 113218760, 113219414.

[UDP-Xyl/L-Ara biosynthesis, UDP-Glc => UDP-Xyl => UDP-L-Ala (module M00997, partly present)]
Step 1: UDP-glucose => UDP-glucuronate. UDP-glucose + H2O + 2 NAD+ <=> UDP-glucuronate + 2 NADH + 2 H+ (R00286, EC 1.1.1.22). Catalysed by UDPglucose 6-dehydrogenase: sgl (413356).
Step 2: UDP-glucuronate => UDP-D-xylose. UDP-glucuronate <=> UDP-D-xylose + CO2 (R01384, EC 4.1.1.35). Catalysed by UDP-glucuronate decarboxylase: Uxs (410234).
Step 3: UDP-D-xylose <=> UDP-L-arabinose. Reaction R01473. No gene is listed for this step.

[Further reactions]
* N-Acetyl-alpha-D-galactosamine 1-phosphate <=> UDP-N-acetyl-D-galactosamine. UTP + N-Acetyl-alpha-D-galactosamine 1-phosphate <=> Diphosphate + UDP-N-acetyl-D-galactosamine (R10183, EC 2.7.7.83). Catalysed by UDP-N-acetylglucosamine/UDP-N-acetylgalactosamine diphosphorylase: mmy.
* N-Acetyl-D-glucosamine => N-Acetyl-D-glucosamine 6-phosphate. ATP + N-Acetyl-D-glucosamine <=> ADP + N-Acetyl-D-glucosamine 6-phosphate (R01201, EC 2.7.1.59). Catalysed by N-acetylglucosamine kinase: 551847.
* D-Fructose 6-phosphate <=> D-Mannose 6-phosphate. D-Mannose 6-phosphate <=> D-Fructose 6-phosphate (R00772, EC 5.3.1.8). Catalysed by mannose-6-phosphate isomerase: Mpi (551447).
* UDP-glucose <=> UDP-alpha-D-galactose (R00291, EC 5.1.3.2). Catalysed by UDP-glucose 4-epimerase: 409499, Gale (411633).
* D-Glucosamine 6-phosphate => D-Fructose 6-phosphate. D-Glucosamine 6-phosphate + H2O <=> D-Fructose 6-phosphate + Ammonia (R00765, EC 3.5.99.6). Catalysed by glucosamine-6-phosphate deaminase: Oscillin (409520).
* UDP-N-acetyl-alpha-D-glucosamine => Chitin. UDP-N-acetyl-alpha-D-glucosamine + Chitin <=> UDP + Chitin (R02335, EC 2.4.1.16). Catalysed by chitin synthase: kkv (412215), 725284.
* Chitin => N-Acetyl-D-glucosamine. Chitin + H2O <=> N-Acetyl-D-glucosamine + Chitin (R01206, EC 3.2.1.14). Catalysed by chitinase: 413705, Cht7 (413481), 412273, 412245, 551344, 100577156, 409759.
* N-Acetyl-D-glucosamine 6-phosphate => D-Glucosamine 6-phosphate. N-Acetyl-D-glucosamine 6-phosphate + H2O <=> D-Glucosamine 6-phosphate + Acetate (R02059, EC 3.5.1.25). Catalysed by N-acetylglucosamine-6-phosphate deacetylase: 551952.
* D-Glucosamine => D-Glucosamine 6-phosphate. ATP + D-Glucosamine <=> ADP + D-Glucosamine 6-phosphate (R01961, EC 2.7.1.1). Catalysed by hexokinase: Hex-A, 408818.
* Chitin => Chitobiose. Chitin + H2O <=> Chitobiose + Chitin (R02334, EC 3.2.1.14). Catalysed by chitinase: 413705, Cht7, 412273, 412245, 551344, 100577156, 409759.
* Chitobiose => N-Acetyl-D-glucosamine. Chitobiose + H2O <=> 2 N-Acetyl-D-glucosamine (R00022, EC 3.2.1.52). Catalysed by hexosaminidase: 726818, Hexo1 (725178).
* alpha-D-Glucose 6-phosphate <=> beta-D-Fructose 6-phosphate (R02740, EC 5.3.1.9). Catalysed by glucose-6-phosphate isomerase: Pgi (551154).
* alpha-D-Glucose 6-phosphate <=> D-Fructose 6-phosphate (R13199, EC 5.3.1.9). Catalysed by glucose-6-phosphate isomerase: Pgi.
* GDP-L-fucose <=> GDP-4-dehydro-6-deoxy-D-mannose. GDP-L-fucose + NADP+ <=> GDP-4-dehydro-6-deoxy-D-mannose + NADPH + H+ (R05692, EC 1.1.1.271). Catalysed by GDP-L-fucose synthase: Gmer (552755).
* D-Fructose => D-Fructose 6-phosphate. ATP + D-Fructose <=> ADP + D-Fructose 6-phosphate (R00760, EC 2.7.1.1). Catalysed by hexokinase: Hex-A, 408818.
* N-Acetyl-D-galactosamine => N-Acetyl-alpha-D-galactosamine 1-phosphate. N-Acetyl-D-galactosamine + ATP <=> N-Acetyl-alpha-D-galactosamine 1-phosphate + ADP (R08967, EC 2.7.1.157). Catalysed by N-acetylgalactosamine kinase: Galk (551581).

[Other genes on the map]
* 552430: N-acylneuraminate-9-phosphatase [K01097; EC 3.1.3.29]
* 725646: N-acetylneuraminate lyase [K01639; EC 4.1.3.3]
* 413189: NADH-cytochrome b5 reductase 2 isoform X2 [K00326; EC 1.6.2.2]
* 100578628: NADH-cytochrome b5 reductase-like isoform X1 [K00326; EC 1.6.2.2]
* 410936: cytochrome b5 reductase 4 isoform X1 [K00326; EC 1.6.2.2]
* Gmd (411696): GDP-mannose 4 [K01711; EC 4.2.1.47]

[Compounds on the reference map, across all species]
UDP-glucose; D-Glucose; UDP-N-acetyl-alpha-D-glucosamine; UDP-alpha-D-galactose; D-Fructose 6-phosphate; D-Fructose; GDP-mannose; D-Glucose 1-phosphate; CMP-N-acetylneuraminate; N-Acetyl-D-glucosamine; D-Mannose; UDP-glucuronate; D-Xylose; UDP-D-xylose; D-Glucuronate; UDP-N-acetyl-D-galactosamine; D-Arabinose; L-Arabinose; alpha-D-Glucose; N-Acetylneuraminate; D-Mannose 6-phosphate; GDP-L-fucose; D-Glucosamine; D-Galacturonate; D-Glucosamine 6-phosphate; N-Acetyl-D-glucosamine 6-phosphate; GDP-glucose; alpha-D-Galactose 1-phosphate; Chitin; ADP-glucose; CDP-glucose; UDP-D-galacturonate; D-Mannose 1-phosphate; N-Acetyl-D-mannosamine; alpha-D-Glucose 6-phosphate; Pectin; Chitosan; UDP-L-arabinose; GDP-D-mannuronate; alpha-D-Galactose; Ferricytochrome b5; Ferrocytochrome b5; L-Fucose; UDP-N-acetylmuramate; N-Acetyl-D-galactosamine; UDP-N-acetyl-D-mannosamine; CDP-4-dehydro-6-deoxy-D-glucose; GDP-4-dehydro-6-deoxy-D-mannose; UDP-apiose; Chitobiose; CDP-abequose; UDP-L-rhamnose; GDP-L-galactose; 1,4-beta-D-Xylan; Arabinan; N-Acetylmuramate; GDP-6-deoxy-D-talose; L-Fucose 1-phosphate; GDP-6-deoxy-D-mannose; N-Glycoloyl-neuraminate; CDP-3,6-dideoxy-D-glucose; CDP-3,6-dideoxy-D-mannose; CMP-N-glycoloylneuraminate; UDP-alpha-D-galactofuranose; beta-L-Arabinose 1-phosphate; 1-Phospho-alpha-D-galacturonate; UDP-4-dehydro-6-deoxy-D-glucose; N-Acetyl-D-mannosamine 6-phosphate; CDP-4-dehydro-3,6-dideoxy-D-glucose; N-Acetyl-alpha-D-glucosamine 1-phosphate; UDP-N-acetyl-2-amino-2-deoxy-D-glucuronate; UDP-2-acetamido-4-dehydro-2,6-dideoxyglucose; UDP-2-acetamido-4-amino-2,4,6-trideoxy-alpha-D-glucose; UDP-N-acetyl-3-(1-carboxyvinyl)-D-glucosamine; D-Glucuronate 1-phosphate; D-Glucosaminide; alpha-D-Glucosamine 1-phosphate; UDP-N-acetyl-D-mannosaminouronate; N-Acetylneuraminate 9-phosphate; D-Galactosamine 6-phosphate; UDP-6-sulfoquinovose; UDP-N-acetyl-D-galactosaminuronic acid; GDP-L-gulose; UDP-L-Ara4N; UDP-L-Ara4FN; UDP-L-Ara4O; Undecaprenyl phosphate alpha-L-Ara4FN; Undecaprenyl phosphate alpha-L-Ara4N; alpha-D-Arabinopyranose 1-phosphate; N-Acetylmuramic acid 6-phosphate; GDP-D-arabinopyranose; CDP-4-dehydro-3,6-dideoxy-D-glucose epimer; CDP-ascarylose; UDP-4-keto-rhamnose; N-Acetyl-alpha-D-galactosamine 1-phosphate; UDP-L-arabinofuranose; UDP-2,3-diacetamido-2,3-dideoxy-alpha-D-glucuronate; UDP-2,3-diacetamido-2,3-dideoxy-alpha-D-mannuronate; 1,6-Anhydro-N-acetyl-beta-muramate; UDP-2-acetamido-2,6-dideoxy-beta-L-arabino-hexos-4-ulose; UDP-4-amino-4,6-dideoxy-N-acetyl-beta-L-altrosamine; UDP-2,4-bis(acetamido)-2,4,6-trideoxy-beta-L-altropyranose; 2,4-Bis(acetamido)-2,4,6-trideoxy-beta-L-altropyranose; Pseudaminic acid; CMP-pseudaminic acid; UDP-N,N'-diacetylbacillosamine; UDP-2-acetamido-3-amino-2,3-dideoxy-alpha-D-glucuronate; UDP-2-acetamido-2-deoxy-alpha-D-ribo-hex-3-uluronate; N,N'-Diacetyllegionaminate; CMP-N,N'-diacetyllegionaminate; 2,4-Diacetamido-2,4,6-trideoxy-D-mannopyranose; GDP-4-amino-4,6-dideoxy-alpha-D-mannose; GDP-4-acetamido-4,6-dideoxy-alpha-D-mannose; 3-Deoxy-D-glycero-D-galacto-non-2-ulopyranosonate; N-Acetylmuramic acid alpha-1-phosphate; 3-Deoxy-D-glycero-D-galacto-non-2-ulopyranosonate 9-phosphate; CMP-3-deoxy-D-glycero-D-galacto-non-2-ulopyranosonate; alpha-D-Galactosamine 1-phosphate

[Modules complete in this genome]
* UDP-Glc biosynthesis, Glc => UDP-Glc (M00549)
* UDP-Gal biosynthesis, Gal => UDP-Gal (M00554)
* UDP-GlcNAc biosynthesis, eukaryotes, Fru-6P => UDP-GlcNAc (M00892)
* UDP-GlcNAc biosynthesis, GlcNAc => UDP-GlcNAc (M01003)
* GDP-Man biosynthesis, Man => GDP-Man (M01015)
* GDP-Man biosynthesis, Fru-6P => GDP-Man (M01000)

[Related pathways]
* Glycolysis / Gluconeogenesis; Pentose and glucuronate interconversions; Fructose and mannose metabolism; Galactose metabolism; Ascorbate and aldarate metabolism; Starch and sucrose metabolism; N-Glycan biosynthesis
